Pentose phosphate pathway in Evansella cellulosilytica DSM 2522

Genome GCF_000177235.2 (Bacilli); 6 of 8 orthologous groups present.

- Zwf, Glucose-6-phosphate dehydrogenase (COG0364; EC 1.1.1.49): BCELL_RS09960 (WP_013488590.1, 496 aa), BCELL_RS18175 (WP_013490239.1, 494 aa)
- Pgl, 6-phosphogluconolactonase (COG0363; EC 3.1.1.31): BCELL_RS18305 (WP_013490267.1, 241 aa)
- Gnd, 6-phosphogluconate dehydrogenase (COG0362; EC 1.1.1.44): BCELL_RS18185 (WP_013490241.1, 469 aa)
- Rpe, Ribulose-5-phosphate 3-epimerase (COG0036; EC 5.1.3.1): BCELL_RS12620 (WP_013489138.1, 218 aa)
- RpiB, Ribose 5-phosphate isomerase B (COG0698; EC 5.3.1.6): BCELL_RS11550 (WP_245546888.1, 153 aa), BCELL_RS20150 (WP_013490641.1, 150 aa)
- TktA, Transketolase (COG0021; EC 2.2.1.1): BCELL_RS02920 (WP_013487175.1, 667 aa), BCELL_RS11865 (WP_013488988.1, 665 aa)
Not found in this genome: RpiA (COG0120), TalB (COG0176)
